Pathway: Galactose metabolism - Bacillus paralicheniformis
KEGG pathway blh00052
Organism: Bacillus paralicheniformis (Prokaryotes > Bacteria > Bacilli > Bacillus)
The steps and any description are KEGG's general ones. This genome's genes are matched to them by orthology.
Class: Metabolism > Carbohydrate metabolism

## Galactose degradation, Leloir pathway, galactose => alpha-D-glucose-1P (module M00632, complete in this genome)
1. D-Galactose <=> alpha-D-Galactose (R10619, EC 5.1.3.3). Catalysed by aldose 1-epimerase: yoxA (BaLi_c11540).
2. alpha-D-Galactose => alpha-D-Galactose 1-phosphate. ATP + alpha-D-Galactose <=> ADP + alpha-D-Galactose 1-phosphate (R01092, EC 2.7.1.6). Catalysed by galactokinase: galK (BaLi_c42730).
3. alpha-D-Galactose 1-phosphate + UDP-glucose <=> UDP-alpha-D-galactose + D-Glucose 1-phosphate. UDP-glucose + alpha-D-Galactose 1-phosphate <=> D-Glucose 1-phosphate + UDP-alpha-D-galactose (R00955, EC 2.7.7.12). Catalysed by UDPglucose--hexose-1-phosphate uridylyltransferase: galT (BaLi_c42750).
4. UDP-alpha-D-galactose <=> UDP-glucose. UDP-glucose <=> UDP-alpha-D-galactose (R00291, EC 5.1.3.2). Catalysed by UDP-glucose 4-epimerase: BaLi_c14160, BaLi_c38020, galE1 (BaLi_c40550), galE2 (BaLi_c41820), galE3 (BaLi_c42740).

## Further reactions
  D-Galactonate => 2-Dehydro-3-deoxy-D-galactonate. D-Galactonate <=> 2-Dehydro-3-deoxy-D-galactonate + H2O (R03033, EC 4.2.1.6). Catalysed by galactonate dehydratase: dgoD (BaLi_c40790).
  D-Tagatose 6-phosphate <=> D-Tagatose 1,6-bisphosphate. D-Tagatose 6-phosphate + ATP <=> D-Tagatose 1,6-bisphosphate + ADP (R03236, EC 2.7.1.11). Catalysed by 6-phosphofructokinase 1: pfkA (BaLi_c31490).
  D-Tagatose 1,6-bisphosphate <=> Glycerone phosphate + D-Glyceraldehyde 3-phosphate (R01069, EC 4.1.2.40). Catalysed by tagatose 1,6-diphosphate aldolase GatY/KbaY: BaLi_c36160.
  D-Tagatose 6-phosphate <=> D-Tagatose 1,6-bisphosphate. CTP + D-Tagatose 6-phosphate <=> CDP + D-Tagatose 1,6-bisphosphate (R03237, EC 2.7.1.11). Catalysed by 6-phosphofructokinase 1: pfkA.
  D-Tagatose 6-phosphate <=> D-Tagatose 1,6-bisphosphate. UTP + D-Tagatose 6-phosphate <=> UDP + D-Tagatose 1,6-bisphosphate (R03238, EC 2.7.1.11). Catalysed by 6-phosphofructokinase 1: pfkA.
  D-Tagatose 6-phosphate <=> D-Tagatose 1,6-bisphosphate. ITP + D-Tagatose 6-phosphate <=> IDP + D-Tagatose 1,6-bisphosphate (R03239, EC 2.7.1.11). Catalysed by 6-phosphofructokinase 1: pfkA.
  D-Galactose <=> D-Tagatose (R13545, EC 5.3.1.4). Catalysed by L-arabinose isomerase: araA1 (BaLi_c21290), araA2 (BaLi_c31090).
  Lactose => alpha-D-Glucose + D-Galactose. Lactose + H2O <=> alpha-D-Glucose + D-Galactose (R01678, EC 3.2.1.23). Catalysed by beta-galactosidase: yesZ (BaLi_c15230).
  alpha-D-Glucose <=> alpha-D-Glucose 6-phosphate. ATP + alpha-D-Glucose <=> ADP + alpha-D-Glucose 6-phosphate (R01786, EC 2.7.1.2). Catalysed by glucokinase: glcK (BaLi_c27420).
  Galactan => D-Galactose. Galactan + H2O <=> D-Galactose + Galactan (R01105, EC 3.2.1.23). Catalysed by beta-galactosidase: yesZ; beta-galactosidase: BaLi_c04670, ganA (BaLi_c42680).
  alpha-D-Galactosyl-(1->3)-1D-myo-inositol <=> D-Galactose + myo-Inositol. alpha-D-Galactosyl-(1->3)-1D-myo-inositol + H2O <=> myo-Inositol + D-Galactose (R01194, EC 3.2.1.22). Catalysed by alpha-galactosidase: melA (BaLi_c12680).
  Raffinose => Sucrose. Raffinose + H2O <=> D-Galactose + Sucrose (R01103, EC 3.2.1.22). Catalysed by alpha-galactosidase: melA.
  Sucrose => D-Glucose + D-Fructose. Sucrose + H2O <=> D-Fructose + D-Glucose (R00801, EC 3.2.1.10, 3.2.1.20, 3.2.1.26). Catalysed by oligo-1,6-glucosidase: malL (BaLi_c07530); alpha-glucosidase: BaLi_c21830, yugT (BaLi_c33820); beta-fructofuranosidase: sacA (BaLi_c40300), fruA3 (BaLi_c41700).
  Raffinose => Melibiose. Raffinose + H2O <=> Melibiose + D-Fructose (R02410, EC 3.2.1.26). Catalysed by beta-fructofuranosidase: sacA, fruA3.
  Melibiose => D-Galactose + D-Glucose. Melibiose + H2O <=> D-Galactose + D-Glucose (R01101, EC 3.2.1.22). Catalysed by alpha-galactosidase: melA.
  Stachyose => D-Galactose + Raffinose. Stachyose + H2O <=> Raffinose + D-Galactose (R03634, EC 3.2.1.22). Catalysed by alpha-galactosidase: melA.
  Stachyose => D-Gal alpha 1->6D-Gal alpha 1->6D-Glucose. Stachyose + H2O <=> D-Gal alpha 1->6D-Gal alpha 1->6D-Glucose + D-Fructose (R03635, EC 3.2.1.26). Catalysed by beta-fructofuranosidase: sacA, fruA3.
  D-Gal alpha 1->6D-Gal alpha 1->6D-Glucose => Melibiose + D-Galactose. D-Gal alpha 1->6D-Gal alpha 1->6D-Glucose + H2O <=> D-Galactose + Melibiose (R05549, EC 3.2.1.22). Catalysed by alpha-galactosidase: melA.
  D-Glucose 1-phosphate <=> UDP-glucose. UTP + D-Glucose 1-phosphate <=> Diphosphate + UDP-glucose (R00289, EC 2.7.7.9). Catalysed by UTP--glucose-1-phosphate uridylyltransferase: yngB (BaLi_c14170), gtaB (BaLi_c38150).
  D-Glucose 1-phosphate <=> alpha-D-Glucose 6-phosphate (R00959, EC 5.4.2.2). Catalysed by phosphoglucomutase: pgcA (BaLi_c11020).
  3-beta-D-Galactosyl-sn-glycerol <=> Glycerol + D-Galactose. 3-beta-D-Galactosyl-sn-glycerol + H2O <=> D-Galactose + Glycerol (R01104, EC 3.2.1.22). Catalysed by alpha-galactosidase: melA.
  Epimelibiose <=> D-Mannose + D-Galactose. Epimelibiose + H2O <=> D-Mannose + D-Galactose (R01329, EC 3.2.1.22). Catalysed by alpha-galactosidase: melA.
  Melibiitol <=> D-Sorbitol + D-Galactose. Melibiitol + H2O <=> D-Sorbitol + D-Galactose (R02926, EC 3.2.1.22). Catalysed by alpha-galactosidase: melA.

## Modules complete in this genome
  Galactose degradation, Leloir pathway, galactose => alpha-D-glucose-1P (M00632)
  UDP-Gal biosynthesis, Gal => UDP-Gal (M00554)
